MapMan bin: Carbohydrate metabolism > gluconeogenesis > pyruvate orthophosphate dikinase activity > regulatory pyruvate orthophosphate dikinase kinase
Species: Gossypium hirsutum
Database: MapMan bin assignment (PLAZA 5.0)
Identifier: 3.10.2.2
Parent bin: Carbohydrate metabolism > gluconeogenesis > pyruvate orthophosphate dikinase activity

Genes assigned to this bin (2):
- Gohir.A06G145700
- Gohir.D06G151600
